Pathway: Cyanoamino acid metabolism - Pseudobacillus badius
KEGG pathway bbad00460
Organism: Pseudobacillus badius (Prokaryotes > Bacteria > Bacilli > Pseudobacillus)
Genes are placed on KEGG's reference pathway by orthology. The organism may not use every step.
Class: Metabolism > Metabolism of other amino acids

## Reactions
* Formamide => Ammonia. Formamide + H2O <=> Formate + Ammonia (R00524, EC 3.5.1.49). Catalysed by formamidase: K7T73_17510.
* L-Asparagine => L-Aspartate. L-Asparagine + H2O <=> L-Aspartate + Ammonia (R00485, EC 3.5.1.1). Catalysed by L-asparaginase: K7T73_11700.
* 3-Cyano-L-alanine => gamma-Glutamyl-beta-cyanoalanine. 3-Cyano-L-alanine + L-Glutamate <=> gamma-Glutamyl-beta-cyanoalanine + H2O (R03970, EC 2.3.2.2). Catalysed by gamma-glutamyltranspeptidase / glutathione hydrolase: ggt (K7T73_07385).
* 3-Aminopropiononitrile => gamma-Glutamyl-beta-aminopropiononitrile. 3-Aminopropiononitrile + L-Glutamate <=> gamma-Glutamyl-beta-aminopropiononitrile + H2O (R03971, EC 2.3.2.2). Catalysed by gamma-glutamyltranspeptidase / glutathione hydrolase: ggt.
* Glycine <=> L-Serine. 5,10-Methylenetetrahydrofolate + Glycine + H2O <=> Tetrahydrofolate + L-Serine (R00945, EC 2.1.2.1). Catalysed by glycine hydroxymethyltransferase: K7T73_18785.
